Taurine biosynthesis in Sitta europaea

Class: Organosulfur biosynthesis. Proteins placed by automatic annotation (unreviewed entries).

Sub-pathway: hypotaurine from L-cysteine
Step 1 of 2: cysteine dioxygenase (EC 1.13.11.20). Genes: Cdo1 (SITEUR_R14331, A0A7L1UQE9)
  L-cysteine + O2 = 3-sulfino-L-alanine + H(+) [RHEA:20441]
